A KEGG organism pathway
Organism: Shinella sumterensis (Prokaryotes > Bacteria > Alphaproteobacteria > Shinella)
Genes are placed on KEGG's reference pathway by orthology. The organism may not use every step.

Reaction sequence 1 (genes listed for only part of it)
Step 1: Chorismate <=> 4-Hydroxybenzoate. Reaction R01302. No gene is listed for this step.
Step 2: 4-Hydroxybenzoate + all-trans-Polyprenyl diphosphate => 4-Hydroxy-3-polyprenylbenzoate. all-trans-Polyprenyl diphosphate + 4-Hydroxybenzoate <=> 4-Hydroxy-3-polyprenylbenzoate + Diphosphate (R05000, EC 2.5.1.39). Catalysed by 4-hydroxybenzoate polyprenyltransferase: ubiA (Q9314_14225).
Step 3: 4-Hydroxy-3-polyprenylbenzoate => 2-Polyprenylphenol. Reaction R04985. No gene is listed for this step.
Step 4: 2-Polyprenylphenol => 2-Polyprenyl-6-hydroxyphenol. Reaction R08768. No gene is listed for this step.
Step 5: 2-Polyprenyl-6-hydroxyphenol => 2-Polyprenyl-6-methoxyphenol. 2-Polyprenyl-6-hydroxyphenol + S-Adenosyl-L-methionine <=> 2-Polyprenyl-6-methoxyphenol + S-Adenosyl-L-homocysteine (R08769, EC 2.1.1.222). Catalysed by 2-polyprenyl-6-hydroxyphenyl methylase / 3-demethylubiquinone-9 3-methyltransferase: ubiG (Q9314_12865).
Step 6: 2-Polyprenyl-6-methoxyphenol => 2-Methoxy-6-all-trans-polyprenyl-1,4-benzoquinol. 2-Polyprenyl-6-methoxyphenol + Oxygen <=> 2-Methoxy-6-all-trans-polyprenyl-1,4-benzoquinol + H2O (R12658, EC 1.14.13.-). Catalysed by 2-octaprenyl-6-methoxyphenol hydroxylase: Q9314_00895, Q9314_12405.
Step 7: 2-Methoxy-6-all-trans-polyprenyl-1,4-benzoquinol => 5-Methoxy-2-methyl-3-(all-trans-polyprenyl)benzene-1,4-diol. S-Adenosyl-L-methionine + 2-Methoxy-6-all-trans-polyprenyl-1,4-benzoquinol <=> S-Adenosyl-L-homocysteine + 5-Methoxy-2-methyl-3-(all-trans-polyprenyl)benzene-1,4-diol (R09737, EC 2.1.1.201). Catalysed by demethylmenaquinone methyltransferase / 2-methoxy-6-polyprenyl-1,4-benzoquinol methylase: ubiE (Q9314_09400).
Step 8: 5-Methoxy-2-methyl-3-(all-trans-polyprenyl)benzene-1,4-diol => 3-Demethylubiquinol. Reaction R12067. No gene is listed for this step.
Step 9: 3-Demethylubiquinol => Ubiquinol. S-Adenosyl-L-methionine + 3-Demethylubiquinol <=> S-Adenosyl-L-homocysteine + Ubiquinol (R12657, EC 2.1.1.64). Catalysed by 2-polyprenyl-6-hydroxyphenyl methylase / 3-demethylubiquinone-9 3-methyltransferase: ubiG.

Further reactions
  Demethylmenaquinol => Menaquinol. Demethylmenaquinol + S-Adenosyl-L-methionine <=> Menaquinol + S-Adenosyl-L-homocysteine (R09736, EC 2.1.1.163). Catalysed by demethylmenaquinone methyltransferase / 2-methoxy-6-polyprenyl-1,4-benzoquinol methylase: ubiE.
  Phylloquinone => Phylloquinol. Phylloquinone + NADH + H+ <=> Phylloquinol + NAD+ (R03816, EC 1.6.5.2). Catalysed by NAD(P)H dehydrogenase (quinone): Q9314_04935, Q9314_10965, Q9314_13030; NAD(P)H dehydrogenase (quinone): wrbA (Q9314_00875); NAD(P)H dehydrogenase (quinone): Q9314_17800.
  Menaquinone => Menaquinol. Menaquinone + H+ + NADH <=> Menaquinol + NAD+ (R02964, EC 1.6.5.2). Catalysed by NAD(P)H dehydrogenase (quinone): Q9314_04935, Q9314_10965, Q9314_13030; NAD(P)H dehydrogenase (quinone): wrbA; NAD(P)H dehydrogenase (quinone): Q9314_17800.
  2-Polyprenyl-6-methoxyphenol + Oxygen <=> 2-Polyprenyl-6-methoxy-1,4-benzoquinone + H2O (R08773, EC 1.14.13.-). Catalysed by 2-octaprenyl-6-methoxyphenol hydroxylase: Q9314_00895, Q9314_12405.
  2-Polyprenyl-6-methoxy-1,4-benzoquinone + S-Adenosyl-L-methionine <=> 2-Polyprenyl-3-methyl-6-methoxy-1,4-benzoquinone + S-Adenosyl-L-homocysteine (R08774). Catalysed by demethylmenaquinone methyltransferase / 2-methoxy-6-polyprenyl-1,4-benzoquinol methylase: ubiE.

Name of this pathway: Ubiquinone and other terpenoid-quinone biosynthesis - Shinella sumterensis
KEGG pathway ssum00130
Class: Metabolism > Metabolism of cofactors and vitamins
